Organism: Vreelandella nigrificans. Proteins placed by automatic annotation (unreviewed entries).

Sub-pathway: L-glutamate 5-semialdehyde from L-glutamate
Step 1 of 2: glutamate 5-kinase (EC 2.7.2.11). Genes: proB (CPA45_05995, A0A2A4HR95)
  L-glutamate + ATP = L-glutamyl 5-phosphate + ADP [RHEA:14877]
Step 2 of 2: glutamate-5-semialdehyde dehydrogenase (EC 1.2.1.41). Genes: proA (CPA45_17830, A0A2A4HJ56)
  L-glutamate 5-semialdehyde + phosphate + NADP(+) = L-glutamyl 5-phosphate + NADPH + H(+) [RHEA:19541]

Sub-pathway: L-proline from L-glutamate 5-semialdehyde
Step 1 of 1: pyrroline-5-carboxylate reductase (EC 1.5.1.2). Genes: proC (CPA45_08950, A0A2A4HP22)
  L-proline + NADP(+) = (S)-1-pyrroline-5-carboxylate + NADPH + 2 H(+) [RHEA:14109]
  L-proline + NAD(+) = (S)-1-pyrroline-5-carboxylate + NADH + 2 H(+) [RHEA:14105]

Pathway: L-proline biosynthesis (amino-acid biosynthesis) in Vreelandella nigrificans.
